Organism: Zostera marina
Source: MapMan bin assignment (PLAZA 5.0)

Genes assigned to this bin (1):
- Zosma01g30610

MapMan bin: Protein biosynthesis > ribosome biogenesis > small ribosomal subunit (SSU) > SSU processome > pre-40S ribosomal subunit nuclear assembly > UtpC module > assembly factor (RRP7)
Identifier: 17.1.3.2.1.4.2
Parent bin: Protein biosynthesis > ribosome biogenesis > small ribosomal subunit (SSU) > SSU processome > pre-40S ribosomal subunit nuclear assembly > UtpC module
